# Amino sugar and nucleotide sugar metabolism - Lysobacter antibioticus ATCC 29479
KEGG pathway laq00520
Organism: Lysobacter antibioticus ATCC 29479 (Prokaryotes > Bacteria > other Gammaproteobacteria > Lysobacter)
Derived from the reference map by orthology, which does not show that the pathway is active here.
Class: Metabolism > Glycan biosynthesis and metabolism

UDP-MurNAc biosynthesis, Fru-6P => UDP-MurNAc (module M00995, complete in this genome):
(1) D-Fructose 6-phosphate => D-Glucosamine 6-phosphate. L-Glutamine + D-Fructose 6-phosphate <=> L-Glutamate + D-Glucosamine 6-phosphate (R00768, EC 2.6.1.16). Catalysed by glutamine---fructose-6-phosphate transaminase (isomerizing): GLA29479_486, glmS (GLA29479_2304).
(2) D-Glucosamine 6-phosphate <=> alpha-D-Glucosamine 1-phosphate. alpha-D-Glucosamine 1-phosphate <=> D-Glucosamine 6-phosphate (R02060, EC 5.4.2.10). Catalysed by phosphoglucosamine mutase: glmM (GLA29479_196).
(3) alpha-D-Glucosamine 1-phosphate => N-Acetyl-alpha-D-glucosamine 1-phosphate. Acetyl-CoA + alpha-D-Glucosamine 1-phosphate <=> CoA + N-Acetyl-alpha-D-glucosamine 1-phosphate (R05332, EC 2.3.1.157). Catalysed by bifunctional UDP-N-acetylglucosamine pyrophosphorylase / glucosamine-1-phosphate N-acetyltransferase: glmU (GLA29479_2316).
(4) N-Acetyl-alpha-D-glucosamine 1-phosphate => UDP-N-acetyl-alpha-D-glucosamine. UTP + N-Acetyl-alpha-D-glucosamine 1-phosphate <=> Diphosphate + UDP-N-acetyl-alpha-D-glucosamine (R00416, EC 2.7.7.23). Catalysed by bifunctional UDP-N-acetylglucosamine pyrophosphorylase / glucosamine-1-phosphate N-acetyltransferase: glmU.
(5) UDP-N-acetyl-alpha-D-glucosamine => UDP-N-acetyl-3-(1-carboxyvinyl)-D-glucosamine. Phosphoenolpyruvate + UDP-N-acetyl-alpha-D-glucosamine <=> UDP-N-acetyl-3-(1-carboxyvinyl)-D-glucosamine + Orthophosphate (R00660, EC 2.5.1.7). Catalysed by UDP-N-acetylglucosamine 1-carboxyvinyltransferase: murA (GLA29479_701).
(6) UDP-N-acetyl-3-(1-carboxyvinyl)-D-glucosamine => UDP-N-acetylmuramate. UDP-N-acetylmuramate + NAD+ <=> UDP-N-acetyl-3-(1-carboxyvinyl)-D-glucosamine + NADH + H+ (R03191, EC 1.3.1.98). Catalysed by UDP-N-acetylmuramate dehydrogenase: murB (GLA29479_4626). Alternatively: UDP-N-acetylmuramate + NADP+ <=> UDP-N-acetyl-3-(1-carboxyvinyl)-D-glucosamine + NADPH + H+ (R03192, EC 1.3.1.98). Catalysed by UDP-N-acetylmuramate dehydrogenase: murB.

UDP-MurNAc biosynthesis, anhMurNAc => UDP-MurNAc (module M00996, complete in this genome):
(1) 1,6-Anhydro-N-acetyl-beta-muramate => N-Acetylmuramic acid 6-phosphate. ATP + 1,6-Anhydro-N-acetyl-beta-muramate + H2O <=> ADP + N-Acetylmuramic acid 6-phosphate (R12755, EC 2.7.1.170). Catalysed by anhydro-N-acetylmuramic acid kinase: GLA29479_4458.
(2) N-Acetylmuramic acid 6-phosphate => N-Acetylmuramate. N-Acetylmuramic acid 6-phosphate + H2O <=> N-Acetylmuramate + Orthophosphate (R11785, EC 3.1.3.105). Catalysed by N-acetyl-D-muramate 6-phosphate phosphatase: gph (GLA29479_4830).
(3) N-Acetylmuramate => N-Acetylmuramic acid alpha-1-phosphate. N-Acetylmuramate + ATP <=> N-Acetylmuramic acid alpha-1-phosphate + ADP (R11024, EC 2.7.1.221). Catalysed by N-acetylmuramate 1-kinase: GLA29479_680.
(4) N-Acetylmuramic acid alpha-1-phosphate => UDP-N-acetylmuramate. N-Acetylmuramic acid alpha-1-phosphate + UTP <=> UDP-N-acetylmuramate + Diphosphate (R11025, EC 2.7.7.99). Catalysed by N-acetyl-alpha-D-muramate 1-phosphate uridylyltransferase: GLA29479_681.

UDP-Glc biosynthesis, Glc => UDP-Glc (module M00549, complete in this genome):
(1) alpha-D-Glucose => alpha-D-Glucose 6-phosphate. ATP + alpha-D-Glucose <=> ADP + alpha-D-Glucose 6-phosphate (R01786, EC 2.7.1.2). Catalysed by glucokinase: GLA29479_520, glk (GLA29479_1196), glk (GLA29479_4245).
(2) alpha-D-Glucose 6-phosphate <=> D-Glucose 1-phosphate. D-Glucose 1-phosphate <=> alpha-D-Glucose 6-phosphate (R00959, EC 5.4.2.2). Catalysed by phosphomannomutase / phosphoglucomutase: algC (GLA29479_4451).
(3) D-Glucose 1-phosphate <=> UDP-glucose. UTP + D-Glucose 1-phosphate <=> Diphosphate + UDP-glucose (R00289, EC 2.7.7.9). Catalysed by UTP--glucose-1-phosphate uridylyltransferase: galU (GLA29479_2810).

GDP-Man biosynthesis, Fru-6P => GDP-Man (module M01000, complete in this genome):
(1) D-Fructose 6-phosphate <=> D-Mannose 6-phosphate. D-Mannose 6-phosphate <=> D-Fructose 6-phosphate (R00772, EC 5.3.1.8). Catalysed by mannose-1-phosphate guanylyltransferase / mannose-6-phosphate isomerase: GLA29479_2064.
(2) D-Mannose 6-phosphate <=> D-Mannose 1-phosphate (R01818, EC 5.4.2.8). Catalysed by phosphomannomutase / phosphoglucomutase: algC.
(3) D-Mannose 1-phosphate <=> GDP-mannose. GTP + D-Mannose 1-phosphate <=> Diphosphate + GDP-mannose (R00885, EC 2.7.7.13). Catalysed by mannose-1-phosphate guanylyltransferase / mannose-6-phosphate isomerase: GLA29479_2064.

UDP-GlcA/GalA biosynthesis, UDP-Glc => UDP-GlcA => UDP-GalA (module M00999, complete in this genome):
(1) UDP-glucose => UDP-glucuronate. UDP-glucose + H2O + 2 NAD+ <=> UDP-glucuronate + 2 NADH + 2 H+ (R00286, EC 1.1.1.22). Catalysed by UDPglucose 6-dehydrogenase: GLA29479_1128.
(2) UDP-glucuronate <=> UDP-D-galacturonate (R01385, EC 5.1.3.6). Catalysed by UDP-glucuronate 4-epimerase: GLA29479_3270.

Further reactions:
  N-Acetyl-D-glucosamine => N-Acetyl-D-glucosamine 6-phosphate. ATP + N-Acetyl-D-glucosamine <=> ADP + N-Acetyl-D-glucosamine 6-phosphate (R01201, EC 2.7.1.59). Catalysed by N-acetylglucosamine kinase: GLA29479_604.
  UDP-glucose <=> UDP-alpha-D-galactose (R00291, EC 5.1.3.2). Catalysed by UDP-glucose 4-epimerase: galE (GLA29479_597), GLA29479_1605, galE (GLA29479_2976).
  UDP-N-acetyl-alpha-D-glucosamine <=> UDP-N-acetyl-D-mannosamine (R00420, EC 5.1.3.14). Catalysed by UDP-N-acetylglucosamine 2-epimerase (non-hydrolysing): GLA29479_2420.
  Chitin => N-Acetyl-D-glucosamine. Chitin + H2O <=> N-Acetyl-D-glucosamine + Chitin (R01206, EC 3.2.1.14). Catalysed by chitinase: chiA1 (GLA29479_768), chiA2 (GLA29479_4426).
  N-Acetyl-D-glucosamine 6-phosphate => D-Glucosamine 6-phosphate. N-Acetyl-D-glucosamine 6-phosphate + H2O <=> D-Glucosamine 6-phosphate + Acetate (R02059, EC 3.5.1.25). Catalysed by N-acetylglucosamine-6-phosphate deacetylase: nagA (GLA29479_485), nagA (GLA29479_607).
  N-Acetyl-D-glucosamine => N-Acetyl-alpha-D-glucosamine 1-phosphate. N-Acetyl-D-glucosamine + ATP <=> N-Acetyl-alpha-D-glucosamine 1-phosphate + ADP (R08968, EC 2.7.1.162, 2.7.1.-). Catalysed by N-acetylmuramate 1-kinase: GLA29479_680.
  Chitin => Chitobiose. Chitin + H2O <=> Chitobiose + Chitin (R02334, EC 3.2.1.14). Catalysed by chitinase: chiA1, chiA2.
  Chitobiose => N-Acetyl-D-glucosamine. Chitobiose + H2O <=> 2 N-Acetyl-D-glucosamine (R00022, EC 3.2.1.52). Catalysed by beta-N-acetylhexosaminidase: nagZ (GLA29479_4718); hexosaminidase: GLA29479_517, GLA29479_1825.
  alpha-D-Glucose 6-phosphate <=> beta-D-Fructose 6-phosphate (R02740, EC 5.3.1.9). Catalysed by glucose-6-phosphate isomerase: pgi (GLA29479_1440).
  alpha-D-Glucose 6-phosphate <=> D-Fructose 6-phosphate (R13199, EC 5.3.1.9). Catalysed by glucose-6-phosphate isomerase: pgi.
  D-Mannose => D-Mannose 6-phosphate. Protein N(pi)-phospho-L-histidine + D-Mannose <=> Protein histidine + D-Mannose 6-phosphate (R02630, EC 2.7.1.191). Catalysed by mannose PTS system EIIA component: GLA29479_716.
  D-Fructose => D-Fructose 6-phosphate. ATP + D-Fructose <=> ADP + D-Fructose 6-phosphate (R00760, EC 2.7.1.4). Catalysed by fructokinase: GLA29479_4972.

Other genes on the map:
  GLA29479_2421: nucleotide sugar dehydrogenase family protein [K02472; EC 1.1.1.336]
  GLA29479_1597: nucleotide sugar dehydrogenase family protein [K02474; EC 1.1.1.136, 1.1.1.-]
  gmd (GLA29479_2076): GDP-mannose 4,6-dehydratase [K01711; EC 4.2.1.47]
  GLA29479_2075: NAD dependent epimerase/dehydratase family protein [K22252; EC 1.1.1.135]

Modules complete in this genome:
  UDP-Glc biosynthesis, Glc => UDP-Glc (M00549)
  UDP-GlcNAc biosynthesis, prokaryotes, Fru-6P => UDP-GlcNAc (M00909)
  UDP-MurNAc biosynthesis, Fru-6P => UDP-MurNAc (M00995)
  UDP-GlcA/GalA biosynthesis, UDP-Glc => UDP-GlcA => UDP-GalA (M00999)
  UDP-MurNAc biosynthesis, anhMurNAc => UDP-MurNAc (M00996)
  GDP-Man biosynthesis, Fru-6P => GDP-Man (M01000)
